NAD(+) biosynthesis in Durio zibethinus

Class: Cofactor biosynthesis. Proteins placed by automatic annotation (unreviewed entries).

Sub-pathway: iminoaspartate from L-aspartate (oxidase route)
Step 1 of 1: L-aspartate oxidase (EC 1.4.3.16). Genes: LOC111292104 (A0A6P5YHR0), LOC111316636 (A0A6P6BBE2)
  L-aspartate + O2 = iminosuccinate + H2O2 [RHEA:25876]

Sub-pathway: nicotinate D-ribonucleotide from nicotinate
Step 1 of 1: nicotinate phosphoribosyltransferase (EC 6.3.4.21). Genes: LOC111293032 (A0A6P5YLS9), LOC111317104 (A0A6P6BDI8)
  5-phospho-alpha-D-ribose 1-diphosphate + nicotinate + ATP + H2O = nicotinate beta-D-ribonucleotide + ADP + phosphate + diphosphate [RHEA:36163]

Sub-pathway: quinolinate from iminoaspartate
Step 1 of 1: quinolinate synthase (EC 2.5.1.72). Genes: LOC111289513 (A0A6P5Y7D7)
  iminosuccinate + dihydroxyacetone phosphate = quinolinate + phosphate + 2 H2O + H(+) [RHEA:25888]

Sub-pathway: nicotinate D-ribonucleotide from quinolinate
Step 1 of 1: nicotinate-nucleotide diphosphorylase (carboxylating) (EC 2.4.2.19). Genes: LOC111282141 (A0A6P5XBU7), LOC111282636 (A0A6P5XDX6)
  nicotinate beta-D-ribonucleotide + CO2 + diphosphate = quinolinate + 5-phospho-alpha-D-ribose 1-diphosphate + 2 H(+) [RHEA:12733]

Sub-pathway: deamido-NAD(+) from nicotinate D-ribonucleotide
Step 1 of 1: nicotinate-nucleotide adenylyltransferase (EC 2.7.7.18); nicotinamide-nucleotide adenylyltransferase (EC 2.7.7.1). Genes: LOC111275585 (A0A6P5WLF7), LOC111288175 (A0A6P5Y2K7)
  nicotinate beta-D-ribonucleotide + ATP + H(+) = deamido-NAD(+) + diphosphate [RHEA:22860]
  beta-nicotinamide D-ribonucleotide + ATP + H(+) = diphosphate + NAD(+) [RHEA:21360]

Sub-pathway: NAD(+) from deamido-NAD(+) (L-Gln route)
Step 1 of 1: NAD(+) synthase (glutamine-hydrolyzing) (EC 6.3.5.1). Genes: LOC111279148 (A0A6P5X0S5)
  deamido-NAD(+) + L-glutamine + ATP + H2O = L-glutamate + AMP + diphosphate + NAD(+) + H(+) [RHEA:24384]

Not placed at a step:
Other members. Genes: LOC111275585 (A0A6P5WLS9)
